A KEGG organism pathway
Organism: Plasmodium knowlesi (Eukaryotes > Protists > Alveolates > Apicomplexans)
Derived from the reference map by orthology, which does not show that the pathway is active here.

[Interactions and regulation (reference wiring, genes placed by orthology)]
Key: -> activation, -| inhibition, => induced expression, =| repressed expression, --- binding, -+- dissociation, ..> indirect effect, -/- lost interaction, ... state change.
PKNH_0916500 -> PKNH_1465800

[Genes]
PKNH_0916500 (7320965): actin-related protein 2/3 complex subunit 1, putative [K05757]
PKNH_1465800 (7323647): actin I, putative [K05692]
PKNH_1438700 (7323285): clathrin heavy chain, putative [K04646]

This pathway is Bacterial invasion of epithelial cells - Plasmodium knowlesi.
KEGG pathway pkn05100
Class: Human Diseases > Infectious disease: bacterial
